Organism: Treponema brennaborense DSM 12168. Proteins placed by automatic annotation (unreviewed entries).

Sub-pathway: L-ornithine and urea from L-arginine
Step 1 of 1: arginase (EC 3.5.3.1). Genes: Trebr_2432 (F4LMU9)
  L-arginine + H2O = urea + L-ornithine [RHEA:20569]

Pathway: urea cycle (nitrogen metabolism) in Treponema brennaborense DSM 12168.
